ADP-L-glycero-beta-D-manno-heptose biosynthesis in Halarcobacter mediterraneus

Class: Nucleotide-sugar biosynthesis. Proteins placed by automatic annotation (unreviewed entries).

Sub-pathway: ADP-L-glycero-beta-D-manno-heptose from D-glycero-beta-D-manno-heptose 7-phosphate
Step 1 of 4: D-glycero-beta-D-manno-heptose-7-phosphate kinase (EC 2.7.1.167); D-glycero-beta-D-manno-heptose 1-phosphate adenylyltransferase (EC 2.7.7.70). Genes: hldE (CP965_11110, A0A4V1M159)
  D-glycero-beta-D-manno-heptose 7-phosphate + ATP = D-glycero-beta-D-manno-heptose 1,7-bisphosphate + ADP + H(+) [RHEA:27473]
  D-glycero-beta-D-manno-heptose 1-phosphate + ATP + H(+) = ADP-D-glycero-beta-D-manno-heptose + diphosphate [RHEA:27465]
